AGORA2 Paeniclostridium sordellii CBA7122: Thiamine metabolism
Organism: Paeniclostridium sordellii CBA7122
7 reactions and 10 genes.
Reactions are grouped by the subsystem they have in other AGORA2 strains.

reaction | equation | compartment | EC | gene rule | PMID
thiazole phosphate synthesis | ATP + L-cysteine + 1-deoxy-D-xylulose 5-phosphate + L-tyrosine -> 4-Hydroxy-benzyl alcohol + 4-Methyl-5-(2-phosphoethyl)-thiazole + L-alanine + AMP + CO2 + H2O + H+ + Diphosphate | cytoplasm | - | (Paeniclostridium_sordellii_CBA7122__.RAST.CDS.3034 or Paeniclostridium_sordellii_CBA7122__.RAST.CDS.687 or Paeniclostridium_sordellii_CBA7122__.RAST.CDS.1655 or Paeniclostridium_sordellii_CBA7122__.RAST.CDS.433 or Paeniclostridium_sordellii_CBA7122__.RAST.CDS.3390) and unknown genes | -
thiamine-phosphate diphosphorylase | 2-Methyl-4-amino-5-hydroxymethylpyrimidine diphosphate + 4-Methyl-5-(2-phosphoethyl)-thiazole + H+ -> Diphosphate + Thiamin monophosphate | cytoplasm | 2.5.1.3 | Paeniclostridium_sordellii_CBA7122__.RAST.CDS.924 | -
Thiamin Pyrophosphokinase (Ec 2.7.6.2) | ATP + Thiamin -> AMP + H+ + Thiamine diphosphate | cytoplasm | 2.7.6.2 | Paeniclostridium_sordellii_CBA7122__.RAST.CDS.2848 | -
thiaminase | H2O + Thiamin -> 4-Amino-5-hydroxymethyl-2-methylpyrimidine + 4-Methyl-5-(2-hydroxyethyl)-thiazole + H+ | cytoplasm | 3.5.99.2 | Paeniclostridium_sordellii_CBA7122__.RAST.CDS.922 | -
hydroxymethylpyrimidine kinase (ATP) | 4-Amino-5-hydroxymethyl-2-methylpyrimidine + ATP -> 4-Amino-2-methyl-5-phosphomethylpyrimidine + ADP + H+ | cytoplasm | 2.7.1.49 | Paeniclostridium_sordellii_CBA7122__.RAST.CDS.920 | -
phosphomethylpyrimidine kinase | 4-Amino-2-methyl-5-phosphomethylpyrimidine + ATP -> 2-Methyl-4-amino-5-hydroxymethylpyrimidine diphosphate + ADP | cytoplasm | 2.7.4.7 | Paeniclostridium_sordellii_CBA7122__.RAST.CDS.920 | -
hydroxyethylthiazole kinase | 4-Methyl-5-(2-hydroxyethyl)-thiazole + ATP -> 4-Methyl-5-(2-phosphoethyl)-thiazole + ADP + H+ | cytoplasm | 2.7.1.50 | Paeniclostridium_sordellii_CBA7122__.RAST.CDS.921 | -